One subsystem of 2699836.3 (emmamglass/ProbioticsAndWomensHealth), a genome-scale metabolic model of Staphylococcus roterodami: 6 reactions and 5 genes.
The model file names no subsystems; reactions are grouped by the subsystem or pathway that their identifiers have in BiGG, VMH, KEGG or MetaCyc, so a group may be only a fragment of its pathway.
The model names genes by KEGG entries, such as suh:SAMSHR1132_01220. These are probably homologs, not this organism's own genes.

- Butanal + NAD + CoA <=> NADH + H+ + Butyryl-CoA in the cytosol. butanal dehydrogenase (EC 1.2.1.10, 1.2.1.57, 1.2.1.87), encoded by suh:SAMSHR1132_01220.
- H+ + (2S)-2-hydroxy-2-methyl-3-oxobutanoate => (-)-acetoin + CO2 in the cytosol. (S)-2-Hydroxy-2-Methyl-3-Oxobutanoate Carboxy-Lyase (EC 4.1.1.5), encoded by sauc:CA347_2295 or suh:SAMSHR1132_24160.
- NAD + (-)-acetoin <=> NADH + H+ + DTYL in the cytosol. (R)-Acetoin:NAD+ oxidoreductase (EC 1.1.1.303), encoded by suh:SAMSHR1132_01030.
- ACTN + NAD <=> DTYL + NADH + H+ in the cytosol. Acetoin:NAD+ oxidoreductase (EC 1.1.1.-, 1.1.1.304, 1.1.1.5), encoded by sav:SAV2472 or suh:SAMSHR1132_01030.
- (S,S)-2,3-Butanediol + NAD <=> NADH + H+ + ACTN in the cytosol. (S,S)-Butane-2,3-diol:NAD+ oxidoreductase (EC 1.1.1.76), encoded by sav:SAV2472 or suh:SAMSHR1132_01030.
- BDOH + NAD <=> NADH + H+ + ACTN in the cytosol. (R,R)-Butane-2,3-diol:NAD+ oxidoreductase (EC 1.1.1.4), encoded by suh:SAMSHR1132_01030.

Genes: suh:SAMSHR1132_01220, sauc:CA347_2295, suh:SAMSHR1132_24160, sav:SAV2472, suh:SAMSHR1132_01030

Subsystem: Butanoate metabolism